# Ascorbate and aldarate metabolism - Vibrio atlanticus
KEGG pathway vsp00053
Organism: Vibrio atlanticus (Prokaryotes > Bacteria > other Gammaproteobacteria > Vibrio)
Genes are placed on KEGG's reference pathway by orthology. The organism may not use every step.
Class: Metabolism > Carbohydrate metabolism

## Ascorbate degradation, ascorbate => D-xylulose-5P (module M00550, partly present)
(1) Ascorbate => L-Ascorbate 6-phosphate. Protein N(pi)-phospho-L-histidine + Ascorbate <=> Protein histidine + L-Ascorbate 6-phosphate (R07671, EC 2.7.1.194). Catalysed by ascorbate PTS system EIIA or EIIAB component: VS_II0312; ascorbate PTS system EIIB component: VS_II0314; ascorbate PTS system EIIC component: VS_II0313.
(2) L-Ascorbate 6-phosphate => 3-Dehydro-L-gulonate 6-phosphate. Reaction R07677. No gene is listed for this step.
(3) 3-Dehydro-L-gulonate 6-phosphate => L-Xylulose 5-phosphate. 3-Dehydro-L-gulonate 6-phosphate + H+ <=> L-Xylulose 5-phosphate + CO2 (R07125, EC 4.1.1.85). Catalysed by 3-dehydro-L-gulonate-6-phosphate decarboxylase: VS_II0138.
(4) L-Xylulose 5-phosphate => L-Ribulose 5-phosphate. L-Ribulose 5-phosphate <=> L-Xylulose 5-phosphate (R03244, EC 5.1.3.22). Catalysed by L-ribulose-5-phosphate 3-epimerase: VS_II0136.
(5) L-Ribulose 5-phosphate <=> D-Xylulose 5-phosphate (R05850, EC 5.1.3.4). Catalysed by L-ribulose-5-phosphate 4-epimerase: VS_II0142.

## Further reactions
* 3-Dehydro-L-gulonate <=> (4R,5S)-4,5,6-Trihydroxy-2,3-dioxohexanoate. 3-Dehydro-L-gulonate + NAD+ <=> (4R,5S)-4,5,6-Trihydroxy-2,3-dioxohexanoate + NADH + H+ (R02637, EC 1.1.1.130). Catalysed by 3-dehydro-L-gulonate 2-dehydrogenase: VS_II0146.
* 3-Dehydro-L-gulonate <=> (4R,5S)-4,5,6-Trihydroxy-2,3-dioxohexanoate. 3-Dehydro-L-gulonate + NADP+ <=> (4R,5S)-4,5,6-Trihydroxy-2,3-dioxohexanoate + NADPH + H+ (R02639, EC 1.1.1.130). Catalysed by 3-dehydro-L-gulonate 2-dehydrogenase: VS_II0146.
* 3-Dehydro-L-gulonate => 3-Dehydro-L-gulonate 6-phosphate. 3-Dehydro-L-gulonate + ATP <=> 3-Dehydro-L-gulonate 6-phosphate + ADP (R07127, EC 2.7.1.53). Catalysed by L-xylulokinase: VS_II0139.
